One subsystem of Lactobacillus sunkii strain CG_D (Tjmoutinho/Lactobacillus), a genome-scale metabolic model of Lentilactobacillus sunkii: 10 reactions and 9 genes.
The model file names no subsystems; reactions are grouped by the subsystem or pathway that their identifiers have in BiGG, VMH, KEGG or MetaCyc, so a group may be only a fragment of its pathway.

reaction | equation | compartment | EC | gene rule | PMID
ATP:4-(Cytidine 5'-diphospho)-2-C-methyl-D-erythritol 2-phosphotransferase | ATP + 4--cytidine5-diphospho-2-C-methyl-D-erythritol <=> ADP + H+ + 2-phospho-4--cytidine5-diphospho-2-C-methyl-D-erythritol | cytosol | 2.7.1.148 | 481719_._3_._peg_._2585 | -
ATP:(R)-mevalonate 5-phosphotransferase | ATP + Mevalonic acid <=> ADP + H+ + 5-phosphomevalonate | cytosol | 2.7.1.36 | 481719_._3_._peg_._2069 or 481719_._3_._peg_._781 | -
ATP:(R)-5-phosphomevalonate phosphotransferase | ATP + H+ + 5-phosphomevalonate <=> ADP + 5-diphosphomevalonate | cytosol | 2.7.4.2 | 481719_._3_._peg_._2067 | -
ATP:(R)-5-diphosphomevalonate carboxy-lyase (adding ATP; isopentenyl-diphosphate-forming) | ATP + 5-diphosphomevalonate => ADP + Phosphate + CO2 + Isopentenyldiphosphate | cytosol | 4.1.1.33 | 481719_._3_._peg_._2068 | -
Isopentenyl-diphosphate delta3-delta2-isomerase | Isopentenyldiphosphate <=> DMAPP | cytosol | 5.3.3.2 | 481719_._3_._peg_._2066 | -
Dimethylallyl-diphosphate:isopentenyl-diphosphate | Isopentenyldiphosphate + DMAPP => PPi + H+ + Geranyldiphosphate | cytosol | 2.5.1.1 | 481719_._3_._peg_._2144 | -
Geranyl-diphosphate:isopentenyl-diphosphate geranyltrans-transferase | Isopentenyldiphosphate + Geranyldiphosphate => PPi + H+ + Farnesyldiphosphate | cytosol | 2.5.1.10 | 481719_._3_._peg_._2144 or 481719_._3_._peg_._2144 | -
Undecaprenyl diphosphate synthase | 8 Isopentenyldiphosphate + Farnesyldiphosphate <=> 8 PPi + 8 H+ + Bactoprenyl diphosphate | cytosol | 2.5.1.31 | 481719_._3_._peg_._1293 | -
(2E,6E)-farnesyl-diphosphate:isopentenyl-diphosphate farnesyltranstransferase (adding 3 isopentenyl units) | 3 Isopentenyldiphosphate + Farnesyldiphosphate => 3 PPi + 3 H+ + all-trans-Hexaprenyl diphosphate | cytosol | 2.5.1.83 | - | -
(R)-Mevalonate:NAD+ oxidoreductase (CoA-acetylating) | 2 NAD + CoA + Mevalonic acid <=> 2 NADH + 2 H+ + HMG-CoA | cytosol | 1.1.1.88 | 481719_._3_._peg_._2595 | -

Genes: 481719_._3_._peg_._2066, 481719_._3_._peg_._2585, 481719_._3_._peg_._2068, 481719_._3_._peg_._2069, 481719_._3_._peg_._781, 481719_._3_._peg_._2595, 481719_._3_._peg_._2144, 481719_._3_._peg_._2067, 481719_._3_._peg_._1293

Subsystem: Terpenoid backbone biosynthesis